Organism: Aurantibacter aestuarii. Proteins placed by automatic annotation (unreviewed entries).

Member: ribonucleoside-diphosphate reductase (EC 1.17.4.1). Genes: C7H52_01850 (A0A2T1NC69)
  a 2'-deoxyribonucleoside 5'-diphosphate + [thioredoxin]-disulfide + H2O = a ribonucleoside 5'-diphosphate + [thioredoxin]-dithiol [RHEA:23252]
Other members. Genes: C7H52_01845 (A0A2T1NC80)

Pathway: DNA replication (genetic information processing) in Aurantibacter aestuarii.
